Cyanoamino acid metabolism in unclassified Clostridiales Family XIII. Incertae Sedis (metagenomic species pangenome msp_0472)
Subsystem of Gut microbiome atlas model msp_0472, a genome-scale metabolic model of unclassified Clostridiales Family XIII. Incertae Sedis (metagenomic species pangenome msp_0472). It holds 5 reactions.
The model file names no subsystems; reactions are grouped by the subsystem or pathway that their identifiers have in BiGG, VMH, KEGG or MetaCyc, so a group may be only a fragment of its pathway.

- NH3 + L-Glutamate → 2 H2O + H+ + 4-Amino-4-cyanobutanoic acid in the cytosol. gamma-Amino-gamma-cyanobutanoate aminohydrolase (EC 3.5.5.1), no gene assigned.
- NH3 + Alanine → 2 H2O + H+ + alpha-Aminopropiononitrile in the cytosol. alpha-Aminopropiononitrile aminohydrolase (EC 3.5.5.1), no gene assigned.
- L-Glutamate + L-3-Cyanoalanine ⇌ H2O + gamma-Glutamyl-beta-cyanoalanine in the cytosol. (5-Glutamyl)-peptide:amino-acid 5-glutamyltransferase (EC 2.3.2.2), no gene assigned.
- NH3 + L-Alanine → 2 H2O + H+ + alpha-Aminopropiononitrile in the cytosol. nitrilase (EC 3.5.5.1), no gene assigned.
- L-Glutamate + 3-Aminopropiononitrile ⇌ H2O + gamma-Glutamyl-3-aminopropiononitrile in the cytosol. gamma-Glutamyl-beta-aminopropiononitrile amidohydrolase (EC 2.3.2.2), no gene assigned.